Anthocyanin biosynthesis (delphinidin 3-O-glucoside)

Organism: Camelina sativa
Source: Plant Reactome R-CST-1119514; GO: anthocyanin-containing compound metabolic process (GO:0046283)

Inferred computationally, by protein orthology, from the curated rice pathway; names of forms and residue numbers follow that pathway's proteins.

Parent pathway: Secondary metabolism

Steps:

Reaction 1: leucodelphinidin+O2+alpha-ketoglutarate->delphinidin+H2O+CO2+succinate
Reaction: leucodelphinidin + O2 + 2OG -> delphinidin + H2O + CO2 + SUCCA
Takes place in: cytosol
Catalysed by: Homologues of anthocyanidin dioxygenase (LOC_Os01g27490), dioxygenase activity
Where:
  leucodelphinidin = flavan-3,3',4,4',5,5',7-heptol
  2OG = 2-oxoglutarate(2-)
  SUCCA = succinate(2-)
  Homologues of anthocyanidin dioxygenase (LOC_Os01g27490) = any of LOC104731205, LOC104722745, LOC104718018

Participating genes (3): LOC104718018, LOC104722745, LOC104731205